# Protein modification > acetylation > N-terminal acetylase (NAA60)

Organism: Oryza sativa ssp. japonica
Source: MapMan bin assignment (PLAZA 5.0)

Genes assigned to this bin (1):
- LOC9269142 (histone acetyltransferase MCC1)

Identifier: 18.2.7
Parent bin: Protein modification > acetylation
